Organism: Cyclobacterium qasimii. Proteins placed by automatic annotation (unreviewed entries).

Member: glycerol-3-phosphate dehydrogenase [NAD(P)(+)] (EC 1.1.1.94); glycerol-3-phosphate dehydrogenase (NAD(+)) (EC 1.1.1.8). Genes: gpsA (CQA01_42960, A0A512CHS8)
  sn-glycerol 3-phosphate + NAD(+) = dihydroxyacetone phosphate + NADH + H(+) [RHEA:11092]
  sn-glycerol 3-phosphate + NADP(+) = dihydroxyacetone phosphate + NADPH + H(+) [RHEA:11096]

Pathway: glycerophospholipid metabolism (membrane lipid metabolism) in Cyclobacterium qasimii.
